# Protein homeostasis > ubiquitin-proteasome system > ubiquitin-fold protein conjugation > Cullin-based ubiquitylation complexes > CUL4-DDB1 E3 ubiquitin ligase complexes > core adapter component DDB1

Organism: Acer truncatum
Source: MapMan bin assignment (PLAZA 5.0)

Genes assigned to this bin (4):
Atru.chr10.947, Atru.chr10.953, Atru.chr10.954, Atru.chr10.957

Identifier: 19.2.2.8.3.2
Parent bin: Protein homeostasis > ubiquitin-proteasome system > ubiquitin-fold protein conjugation > Cullin-based ubiquitylation complexes > CUL4-DDB1 E3 ubiquitin ligase complexes
